Lysine biosynthesis II

Organism: Pisum sativum
Source: Plant Reactome R-PSA-1119283; GO: obsolete L-lysine biosynthetic process via diaminopimelate and L-2-acetamido-6-oxoheptanedioate (GO:0033360)

Inferred computationally, by protein orthology, from the curated rice pathway; names of forms and residue numbers follow that pathway's proteins.

Part of: Amino acid biosynthesis

Steps, following the curated links (steps without a link are placed after those that make their inputs):

Step 1: aspartate kinase
Equation: L-Asp + ATP → L-aspartyl-4-phosphate + ADP
Takes place in: cytosol
Catalysed by: aspartate kinase, aspartate kinase activity (EC 2.7.2.4)
Where:
  L-Asp = L-aspartate(1-)
  L-aspartyl-4-phosphate = 4-phospho-L-aspartic acid
  aspartate kinase = any of Homologues of aspartokinase (LOC_OS03G63330.1), Homologues of bifunctional aspartokinase/homoserine dehydrogenase (LOC_OS08G25390.1)
  Homologues of aspartokinase (LOC_OS03G63330.1) = any of Psat1g015000, Psat3g093880
  Homologues of bifunctional aspartokinase/homoserine dehydrogenase (LOC_OS08G25390.1) = any of Psat7g075960, Psat5g099120
Next: step 2
Leads on, in another pathway, to: aspartate-semialdehyde dehydrogenase plastidic (in Lysine biosynthesis VI)

Step 2: aspartate-semialdehyde dehydrogenase
Equation: L-aspartyl-4-phosphate + NADPH + H+ → L-aspartate-semialdehyde + NADP+ + Pi
Takes place in: cytosol
Catalysed by: aspartate-semialdehyde dehydrogenase, aspartate-semialdehyde dehydrogenase (NADP+) activity (EC 1.2.1.11)
Where:
  L-aspartate-semialdehyde = L-aspartic 4-semialdehyde
  aspartate-semialdehyde dehydrogenase = any of Psat6g096120, Psat4g004640
Next: step 3
Leads on, in another pathway, to: homoserine dehydrogenase (in Homoserine biosynthesis)

Step 3: dihydrodipicolinate synthase
Equation: L-aspartate-semialdehyde + PYR → L-2,3-dihydrodipicolinate + 2 H2O
Takes place in: cytosol
Catalysed by: Homologues of dihydrodipicolinate synthase (LOC_OS04G48540.1), 4-hydroxy-tetrahydrodipicolinate synthase activity (EC 4.3.3.7)
Where:
  PYR = pyruvate
  L-2,3-dihydrodipicolinate = (S)-2,3-dihydrodipicolinic acid
  Homologues of dihydrodipicolinate synthase (LOC_OS04G48540.1) = any of Psat3g114440, Psat4g149440, Psat4g149520, Psat4g149480
Next: step 4
Leads on, in another pathway, to: dihydrodipicolinate reductase plastidic (in Lysine biosynthesis VI)

Step 4: dihydrodipicolinate reductase
Equation: L-2,3-dihydrodipicolinate + NAD(P)H + H+ → tetrahydrodipicolinate + NAD(P)+
Takes place in: cytosol
Catalysed by: dihydrodipicolinate reductase, 4-hydroxy-tetrahydrodipicolinate reductase activity (EC 1.17.1.8)
Where:
  NAD(P)H = any of NADH, NADPH
  tetrahydrodipicolinate = (S)-2,3,4,5-tetrahydrodipicolinate(2-)
  NAD(P)+ = any of NAD+, NADP+
  dihydrodipicolinate reductase = any of Psat6g200960, Psat6g096120, Psat4g089800, Psat5g000600, Homologues of glyceraldehyde-3-phosphate dehydrogenase (LOC_OS04G40950.1), Psat1g005000, Homologues of glyceraldehyde-3-phosphate dehydrogenase (LOC_OS08G03290.1)
  Homologues of glyceraldehyde-3-phosphate dehydrogenase (LOC_OS04G40950.1) = any of Psat1g083720, Psat1g133920, Psat5g052720, Psat2g076560, Psat5g052640, Psat5g094000, Psat2g071480
  Homologues of glyceraldehyde-3-phosphate dehydrogenase (LOC_OS08G03290.1) = any of Psat1g083720, Psat1g133920, Psat2g076560, Psat5g052720, Psat5g052640, Psat5g094000, Psat2g071480
Leads on, in another pathway, to: diaminopimelate aminotransferase plastidic (in Lysine biosynthesis VI)

Step 5: diaminopimelate decarboxylase
Equation: meso-diaminopimelate → CO2 + L-Lys
Takes place in: cytosol
Catalysed by: Psat2g152880, diaminopimelate decarboxylase activity (EC 4.1.1.20)
Where:
  meso-diaminopimelate = meso-2,6-diaminopimelic acid
  L-Lys = L-lysinium(1+)

Genes (22): Psat1g005000, Psat1g015000, Psat1g083720, Psat1g133920, Psat2g071480, Psat2g076560, Psat2g152880, Psat3g093880, Psat3g114440, Psat4g004640, Psat4g089800, Psat4g149440, Psat4g149480, Psat4g149520, Psat5g000600, Psat5g052640, Psat5g052720, Psat5g094000, Psat5g099120, Psat6g096120, Psat6g200960, Psat7g075960